L-proline degradation into L-glutamate in Aspergillus arachidicola

Class: Amino-acid degradation. Proteins placed by automatic annotation (unreviewed entries).

Sub-pathway: L-glutamate from L-proline
Step 2 of 2: L-glutamate gamma-semialdehyde dehydrogenase (EC 1.2.1.88). Genes: AARAC_000435 (A0A2G7FG37), AARAC_001665 (A0A2G7FIJ1)
  L-glutamate 5-semialdehyde + NAD(+) + H2O = L-glutamate + NADH + 2 H(+) [RHEA:30235]
